Hippo signaling pathway - fly - Macrotis lagotis (bilby)
KEGG pathway mlao04391
Organism: Macrotis lagotis (bilby) (Eukaryotes > Animals > Mammals > other Metatheria)
Derived from the reference map by orthology, which does not show that the pathway is active here.
Only part of this genome's gene assignments is listed here.
Class: Environmental Information Processing > Signal transduction

Interactions and regulation (reference wiring, genes placed by orthology):
- Key: -> activation, -| inhibition, => induced expression, =| repressed expression, --- binding, -+- dissociation, ..> indirect effect, -/- lost interaction, ... state change.
- DCHS1 --- FAT4
- CSNK1E -> FAT4 (phosphorylation)
- LIX1L -> FAT4
- LLGL1/LLGL2 -| PRKCI
- RERE --- FAT4
- MAPK9/MAPK10/MAPK8 -| LATS1/LATS2 (indirect effect)
- LATS1/LATS2 -| YAP1 (phosphorylation)
- NF2/141488891 [NF2] --- WWC1
- NF2/141488891 [NF2] -> SAV1
- WWC1 -> SAV1
- the complex of YAP1 + TEAD4/TEAD1 => CCNE2/CCNE1; MYC; WWC1; CRB2/CRB1; WNT1
- CRB2/CRB1 --- CRB2/CRB1
- WTIP/AJUBA -| SAV1; LATS1/LATS2
- LLGL1/LLGL2 -| YAP1 (indirect effect)
- the complex of TSHZ1/TSHZ2/TSHZ3 + YAP1 => MYC

Genes:
- WNT1 (141511644): wingless-type MMTV integration site family, member 1 [K03209]
- PPP2R1B (141508235): serine/threonine-protein phosphatase 2A regulatory subunit A [K03456]
- 141509713: serine/threonine-protein phosphatase 2A regulatory subunit A [K03456]
- PARD3 (141492638): partitioning defective protein 3 [K04237]
- PPP2R2A (141494054): serine/threonine-protein phosphatase 2A regulatory subunit B [K04354]
- PPP2R2B (141506162): serine/threonine-protein phosphatase 2A regulatory subunit B [K04354]
- PPP2R2C (141518102): serine/threonine-protein phosphatase 2A regulatory subunit B [K04354]
- PPP2R2D (141520556): serine/threonine-protein phosphatase 2A regulatory subunit B [K04354]
- MYC (141498733): Myc proto-oncogene protein [K04377]
- PPP2CA (141506626): serine/threonine-protein phosphatase 2A catalytic subunit [K04382; EC 3.1.3.16]
- PPP2CB (141517349): serine/threonine-protein phosphatase 2A catalytic subunit [K04382; EC 3.1.3.16]
- MAPK9 (141505911): mitogen-activated protein kinase 8/9/10 (c-Jun N-terminal kinase) [K04440; EC 2.7.11.24]
- MAPK10 (141517534): mitogen-activated protein kinase 8/9/10 (c-Jun N-terminal kinase) [K04440; EC 2.7.11.24]
- MAPK8 (141521017): mitogen-activated protein kinase 8/9/10 (c-Jun N-terminal kinase) [K04440; EC 2.7.11.24]
- SMAD1 (141517819): mothers against decapentaplegic homolog 1 [K04676]
- RERE (141509197): arginine-glutamic acid dipeptide repeats protein [K05628]
- PRKCI (141490715): atypical protein kinase C iota type [K06069; EC 2.7.11.13]
- PALS1 (141522561): MAGUK p55 subfamily member 5 [K06091]
- PARD6A (141499626): partitioning defective protein 6 [K06093]
- PARD6G (141501253): partitioning defective protein 6 [K06093]
- PARD6B (141504879): partitioning defective protein 6 [K06093]
- LLGL1 (141502742): lethal(2) giant larvae protein [K06094]
- LLGL2 (141514086): lethal(2) giant larvae protein [K06094]
- MPDZ (141495785): multiple PDZ domain protein [K06095]
- CCNE2 (141497575): G1/S-specific cyclin-E1 [K06626]
- CCNE1 (141505538): G1/S-specific cyclin-E1 [K06626]
- YWHAE (141488798): 14-3-3 protein epsilon [K06630]
- MOB1A (141493857): MOB kinase activator 1 [K06685]
- MOB1B (141517433): MOB kinase activator 1 [K06685]
- LATS1 (141488077): serine/threonine-protein kinase LATS1/2 [K08791; EC 2.7.11.1]
- LATS2 (141507996): serine/threonine-protein kinase LATS1/2 [K08791; EC 2.7.11.1]
- CSNK1E (141515400): casein kinase 1, epsilon [K08960; EC 2.7.11.1]
- TSHZ1 (141498401): teashirt [K09236]
- TSHZ2 (141504894): teashirt [K09236]
- TSHZ3 (141505543): teashirt [K09236]
- TEAD4 (141494260): transcriptional enhancer factor [K09448]
- TEAD1 (141518368): transcriptional enhancer factor [K09448]
- TP63 (141490588): tumor protein p63 [K10149]
- DLG1 (141490551): disks large protein 1 [K12076]
- SCRIB (141500174): protein scribble [K16175]
- YWHAB (141504812): 14-3-3 protein beta/alpha [K16197]
- 141509542: 14-3-3 protein theta-like [K16197]
- DCHS1 (141508654): protocadherin-16/23 [K16507]
- FAT4 (141519082): protocadherin Fat 4 [K16669]
- LIX1L (141488521): LIX1-like protein [K16673]
- ZDHHC14 (141488121): palmitoyltransferase ZDHHC14/18 [K16675; EC 2.3.1.225]
- ZDHHC18 (141508926): palmitoyltransferase ZDHHC14/18 [K16675; EC 2.3.1.225]
- LPP (141490591): lipoma-prefererred partner [K16676]
- CRB2 (141497015): protein crumbs [K16681]
- CRB1 (141511919): protein crumbs [K16681]
- WTIP (141505579): LIM domain-containing protein [K16682]
- AJUBA (141521896): LIM domain-containing protein [K16682]
- 141488891: merlin [K16684]
- NF2 (141501883): merlin [K16684]
- WWC1 (141506051): protein KIBRA [K16685]
- SAV1 (141522507): scaffold protein salvador [K16686]
- YAP1 (141508173): transcriptional coactivator YAP1 [K16687]
- DLG5 (141520946): discs large protein 5 [K24050]
